Gluconeogenesis in Methylobacterium phyllostachyos

Class: Carbohydrate biosynthesis. Proteins placed by automatic annotation (unreviewed entries).

Member: triose-phosphate isomerase (EC 5.3.1.1). Genes: tpiA (SAMN05216360_10453, A0A1G9WMT3)
  D-glyceraldehyde 3-phosphate = dihydroxyacetone phosphate [RHEA:18585]
Member: phosphoenolpyruvate carboxykinase (ATP) (EC 4.1.1.49). Genes: pckA (SAMN05216360_10496, A0A1G9WRQ3)
  oxaloacetate + ATP = phosphoenolpyruvate + ADP + CO2 [RHEA:18617]
